Organism: Homo sapiens

Components:
- CCP110 (Centriolar coiled-coil protein of 110 kDa, UniProt O43303)
- CEP131 (Centrosomal protein of 131 kDa, UniProt Q9UPN4)

hu.MAP: huMAP3_01119.1
Evidence: machine learning method evidence used in automatic assertion (ECO:0008004)

Complex: Predicted complex CCP110-CEP131
Complex Portal accession: CPX-23387